Menaquinone biosynthesis in Luteimicrobium subarcticum

Class: Quinol/quinone metabolism. Proteins placed by automatic annotation (unreviewed entries).

Sub-pathway: menaquinol from 1,4-dihydroxy-2-naphthoate
Step 1 of 2: 1,4-dihydroxy-2-naphthoate polyprenyltransferase (EC 2.5.1.74). Genes: menA (CLV34_0863, A0A2M8WVR3)
  an all-trans-polyprenyl diphosphate + 1,4-dihydroxy-2-naphthoate + H(+) = a 2-demethylmenaquinol + CO2 + diphosphate [RHEA:26478]
Step 2 of 2: demethylmenaquinone methyltransferase (EC 2.1.1.163). Genes: menG (CLV34_0845, A0A2M8WVR0)
  a 2-demethylmenaquinol + S-adenosyl-L-methionine = a menaquinol + S-adenosyl-L-homocysteine + H(+) [RHEA:42640]

Not placed at a step:
Member: o-succinylbenzoate synthase (EC 4.2.1.113). Genes: menC (CLV34_0849, A0A2M8WVP1)
  (1R,6R)-6-hydroxy-2-succinyl-cyclohexa-2,4-diene-1-carboxylate = 2-succinylbenzoate + H2O [RHEA:10196]
Member: 2-succinyl-5-enolpyruvyl-6-hydroxy-3-cyclohexene-1-carboxylic-acid synthase (EC 2.2.1.9). Genes: menD (CLV34_0848, A0A2M8WVR6)
  isochorismate + 2-oxoglutarate + H(+) = 5-enolpyruvoyl-6-hydroxy-2-succinyl-cyclohex-3-ene-1-carboxylate + CO2 [RHEA:25593]
Member: 1,4-dihydroxy-2-naphthoyl-CoA synthase (EC 4.1.3.36). Genes: menB (CLV34_0851, A0A2M8WVP6)
  2-succinylbenzoyl-CoA + H(+) = 1,4-dihydroxy-2-naphthoyl-CoA + H2O [RHEA:26562]
